Organism: Thiothrix nivea DSM 5205. Proteins placed by automatic annotation (unreviewed entries).

Sub-pathway: AMP from IMP
Step 1 of 2: adenylosuccinate synthase (EC 6.3.4.4). Genes: purA (Thini_0770, A0A656HD70)
  IMP + L-aspartate + GTP = N(6)-(1,2-dicarboxyethyl)-AMP + GDP + phosphate + 2 H(+) [RHEA:15753]
Step 2 of 2: adenylosuccinate lyase (EC 4.3.2.2). Genes: Thini_0639 (A0A656HCU6)
  N(6)-(1,2-dicarboxyethyl)-AMP = fumarate + AMP [RHEA:16853]
  (2S)-2-[5-amino-1-(5-phospho-beta-D-ribosyl)imidazole-4-carboxamido]succinate = 5-amino-1-(5-phospho-beta-D-ribosyl)imidazole-4-carboxamide + fumarate [RHEA:23920]

Pathway: AMP biosynthesis via de novo pathway (purine metabolism) in Thiothrix nivea DSM 5205.
